One subsystem of EMBL GEMs Alteribacillus iranensis DSM 23995, a genome-scale metabolic model of Alteribacillus iranensis DSM 23995: 5 reactions and 2 genes.
The model file names no subsystems; reactions are grouped by the subsystem or pathway that their identifiers have in BiGG, VMH, KEGG or MetaCyc, so a group may be only a fragment of its pathway.

- Adenosine 5'-phosphosulfate + Reduced thioredoxin => AMP + 2 H+ + Sulfite + Oxidized thioredoxin in the cytosol. Adenosine 5'-phosphosulfate reductase; (EC 1.8.4.10), encoded by WP_091656901.1.
- 2 Reduced glutathione + Thiosulfate <=> Oxidized glutathione + Hydrogen sulfide + Sulfite in the cytosol. Thiosulfate Reductase (EC 2.8.1.3), no gene assigned.
- Reduced FMN + O2 + Taurine => Aminoacetaldehyde + FMN + H+ + H2O + Sulfite in the cytosol. FMNH2 dependent monooxygenase, no gene assigned.
- Aminoacetaldehyde + H2O + NAD+ => Glycine + 2 H+ + NADH in the cytosol. Aminoacetaldehyde oxidation, encoded by WP_091662158.1.
- 3 H2O + 3 NADP+ + Methanethiol <=> 4 H+ + Methanesulfonate + 3 NADPH in the cytosol. Metanesulfonate reductase  NADPH2 (EC 1.8.2.2), no gene assigned.

Genes: WP_091662158.1, WP_091656901.1

Subsystem: Sulfur metabolism